Organism: Eragrostis curvula
Source: MapMan bin assignment (PLAZA 5.0)

Genes assigned to this bin (2):
- EJB05_17349
- EJB05_55253

MapMan bin: Cytoskeleton organisation > plastid movement > WEB1-PMI2 actin filament reorganisation complex > component PMI2
Identifier: 20.5.7.2
Parent bin: Cytoskeleton organisation > plastid movement > WEB1-PMI2 actin filament reorganisation complex
